Organism: Robinsoniella peoriensis. Proteins placed by automatic annotation (unreviewed entries).

Sub-pathway: AMP from ADP
Step 1 of 1: adenylate kinase (EC 2.7.4.3). Genes: adk (DSM106044_02034, A0A4U8Q8F9)
  AMP + ATP = 2 ADP [RHEA:12973]

Sub-pathway: AMP from adenine
Step 1 of 1: adenine phosphoribosyltransferase (EC 2.4.2.7). Genes: apt (DSM106044_02122, A0A4U8Q7L5)
  AMP + diphosphate = 5-phospho-alpha-D-ribose 1-diphosphate + adenine [RHEA:16609]

Pathway: AMP biosynthesis via salvage pathway (purine metabolism) in Robinsoniella peoriensis.
